One subsystem of Corynebacterium-Pseudopelargi (paromita98/RECONSTRUCTION-OF-GENOME-SCALE-METABOLIC-MODEL), a genome-scale metabolic model of Corynebacterium pseudopelargi: 3 reactions and 1 gene.

1. 4-amino-2-methyl-5-phosphomethylpyrimidine synthetase, EC 4.1.99.17
   H2O + NAD + AIR -> 4 H+ + NADH + 2 Formate + 4-Amino-5-phosphomethyl-2-methylpyrimidine  (cytosol)
   Genes: NZ_CP033898_1_63279_64928

2. ATP:4-amino-2-methyl-5-phosphomethylpyrimidine phosphotransferase, EC 2.7.4.7
   H+ + ATP + 4-Amino-5-phosphomethyl-2-methylpyrimidine <-> ADP + 4-Amino-2-methyl-5-diphosphomethylpyrimidine  (cytosol)
   KEGG R04509; MetaNetX MNXR103045

3. thiC (gene name), EC 4.1.99.17
   S-Adenosyl-L-methionine + AIR -> 2 H+ + L-Methionine + Formate + 4-Amino-5-phosphomethyl-2-methylpyrimidine + 5'-Deoxyadenosine + CO  (cytosol)
   Genes: NZ_CP033898_1_63279_64928

Subsystem: 4-amino-2-methyl-5-diphosphomethylpyrimidine biosynthesis